Pathway: Pyruvate metabolism - Leifsonia shinshuensis
KEGG pathway lse00620
Organism: Leifsonia shinshuensis (Prokaryotes > Bacteria > Actinomycetota > Leifsonia)
Genes are placed on KEGG's reference pathway by orthology. The organism may not use every step.
Class: Metabolism > Carbohydrate metabolism

## Pyruvate oxidation, pyruvate => acetyl-CoA (module M00307, complete in this genome)
Step 1: Pyruvate + Thiamin diphosphate => 2-(alpha-Hydroxyethyl)thiamine diphosphate. Pyruvate + Thiamin diphosphate <=> 2-(alpha-Hydroxyethyl)thiamine diphosphate + CO2 (R00014, EC 1.2.4.1). Catalysed by pyruvate dehydrogenase E1 component: aceE (F1C12_03505).
Step 2: 2-(alpha-Hydroxyethyl)thiamine diphosphate + Enzyme N6-(lipoyl)lysine <=> [Dihydrolipoyllysine-residue acetyltransferase] S-acetyldihydrolipoyllysine + Thiamin diphosphate (R03270, EC 1.2.4.1). Catalysed by pyruvate dehydrogenase E1 component: aceE.
Step 3: [Dihydrolipoyllysine-residue acetyltransferase] S-acetyldihydrolipoyllysine <=> Acetyl-CoA + Enzyme N6-(dihydrolipoyl)lysine. Acetyl-CoA + Enzyme N6-(dihydrolipoyl)lysine <=> CoA + [Dihydrolipoyllysine-residue acetyltransferase] S-acetyldihydrolipoyllysine (R02569, EC 2.3.1.12). Catalysed by pyruvate dehydrogenase E2 component (dihydrolipoyllysine-residue acetyltransferase): sucB (F1C12_01730).
Alternative to steps 1-3: Pyruvate => Acetyl-CoA. Pyruvate + CoA + NAD+ <=> Acetyl-CoA + CO2 + NADH + H+ (R00209, EC 1.2.1.104). Catalysed by pyruvate dehydrogenase E1 component: aceE; dihydrolipoyl dehydrogenase: lpdA (F1C12_01735); pyruvate dehydrogenase E2 component (dihydrolipoyllysine-residue acetyltransferase): sucB.
Step 4: Enzyme N6-(dihydrolipoyl)lysine <=> Enzyme N6-(lipoyl)lysine. Enzyme N6-(dihydrolipoyl)lysine + NAD+ <=> Enzyme N6-(lipoyl)lysine + NADH + H+ (R07618, EC 1.8.1.4). Catalysed by dihydrolipoyl dehydrogenase: lpdA.

## Phosphate acetyltransferase-acetate kinase pathway, acetyl-CoA => acetate (module M00579, complete in this genome)
Step 1: Acetyl-CoA <=> Acetyl phosphate. Acetyl-CoA + Orthophosphate <=> CoA + Acetyl phosphate (R00230, EC 2.3.1.8). Catalysed by phosphate acetyltransferase: F1C12_08675.
Step 2: Acetyl phosphate <=> Acetate. ATP + Acetate <=> ADP + Acetyl phosphate (R00315, EC 2.7.2.1). Catalysed by acetate kinase: F1C12_08670.

## Further reactions
Oxaloacetate <=> (S)-Malate. (S)-Malate + NAD+ <=> Oxaloacetate + NADH + H+ (R00342, EC 1.1.1.37). Catalysed by malate dehydrogenase: F1C12_17170.
Phosphoenolpyruvate => Pyruvate. ATP + Pyruvate <=> ADP + Phosphoenolpyruvate (R00200, EC 2.7.1.40). Catalysed by pyruvate kinase: pyk (F1C12_02435).
Acetyl phosphate => Acetate. Acetyl phosphate + H2O <=> Acetate + Orthophosphate (R00317, EC 3.6.1.7). Catalysed by acylphosphatase: F1C12_21295.
Acetate <=> Acetyl adenylate. ATP + Acetate <=> Diphosphate + Acetyl adenylate (R00316, EC 6.2.1.1). Catalysed by acetyl-CoA synthetase: acs (F1C12_08540), acs (F1C12_11685).
Acetyl adenylate <=> Acetyl-CoA. Acetyl adenylate + CoA <=> AMP + Acetyl-CoA (R00236, EC 6.2.1.1). Catalysed by acetyl-CoA synthetase: acs.
Acetyl-CoA => Acetoacetyl-CoA. 2 Acetyl-CoA <=> CoA + Acetoacetyl-CoA (R00238, EC 2.3.1.9). Catalysed by acetyl-CoA C-acetyltransferase: F1C12_11435, F1C12_13685, F1C12_19105.
Acetyl-CoA => (S)-Malate. (S)-Malate + CoA <=> Acetyl-CoA + H2O + Glyoxylate (R00472, EC 2.3.3.9). Catalysed by malate synthase: aceB (F1C12_00605).
Pyruvate => Oxaloacetate. ATP + Pyruvate + HCO3- <=> ADP + Orthophosphate + Oxaloacetate (R00344, EC 6.4.1.1). Catalysed by pyruvate carboxylase: F1C12_01265.
Pyruvate => Acetate. Pyruvate + Ubiquinone + H2O <=> Acetate + Ubiquinol + CO2 (R03145, EC 1.2.5.1). Catalysed by pyruvate dehydrogenase (quinone): poxB (F1C12_19135), F1C12_20885.
Acetyl-CoA => Malonyl-CoA. ATP + Acetyl-CoA + HCO3- <=> ADP + Orthophosphate + Malonyl-CoA (R00742, EC 6.4.1.2). Catalysed by acetyl-CoA/propionyl-CoA/long-chain acyl-CoA carboxylase, biotin carboxylase, biotin carboxyl carrier protein: F1C12_08195.
Acetyl-CoA => alpha-Isopropylmalate. alpha-Isopropylmalate + CoA <=> Acetyl-CoA + 3-Methyl-2-oxobutanoic acid + H2O (R01213, EC 2.3.3.13). Catalysed by 2-isopropylmalate synthase: leuA (F1C12_03275).
(R)-Lactate => Pyruvate. (R)-Lactate + Acceptor <=> Pyruvate + Reduced acceptor (R00297, EC 1.1.99.6). Catalysed by D-lactate dehydrogenase: F1C12_12235.
Phosphoenolpyruvate => Pyruvate. Nucleoside triphosphate + Pyruvate <=> NDP + Phosphoenolpyruvate (R02320, EC 2.7.1.40). Catalysed by pyruvate kinase: pyk.
Oxaloacetate <=> Phosphoenolpyruvate. GTP + Oxaloacetate <=> GDP + Phosphoenolpyruvate + CO2 (R00431, EC 4.1.1.32). Catalysed by phosphoenolpyruvate carboxykinase (GTP): F1C12_08425.
Oxaloacetate <=> Phosphoenolpyruvate. ITP + Oxaloacetate <=> IDP + Phosphoenolpyruvate + CO2 (R00726, EC 4.1.1.32). Catalysed by phosphoenolpyruvate carboxykinase (GTP): F1C12_08425.
(S)-Malate <=> Fumarate. (S)-Malate <=> Fumarate + H2O (R01082, EC 4.2.1.2). Catalysed by fumarate hydratase, class II: F1C12_00300.
(S)-Malate <=> Oxaloacetate. (S)-Malate + FAD <=> Oxaloacetate + FADH2 (R01257, EC 1.1.5.4). Catalysed by malate dehydrogenase (quinone): F1C12_08620.
(S)-Lactate => Pyruvate. (S)-Lactate + 2 Ferricytochrome c <=> Pyruvate + 2 Ferrocytochrome c + 2 H+ (R00196, EC 1.1.2.3). Catalysed by L-lactate dehydrogenase (cytochrome): F1C12_21005.
(S)-Lactate => Acetate. (S)-Lactate + Oxygen <=> Acetate + CO2 + H2O (R00319, EC 1.13.12.4). Catalysed by lactate 2-monooxygenase: F1C12_06215.
Acetaldehyde <=> Acetate. Acetaldehyde + NAD+ + H2O <=> Acetate + NADH + H+ (R00710, EC 1.2.1.3). Catalysed by aldehyde dehydrogenase (NAD+): F1C12_06055, F1C12_06295.
Acetaldehyde <=> Acetate. Acetaldehyde + NADP+ + H2O <=> Acetate + NADPH + H+ (R00711, EC 1.2.1.-). Catalysed by aldehyde dehydrogenase: F1C12_05970.
Ethanol <=> Acetaldehyde. Ethanol + NAD+ <=> Acetaldehyde + NADH + H+ (R00754, EC 1.1.1.1). Catalysed by alcohol dehydrogenase, propanol-preferring: F1C12_18920.
(R)-S-Lactoylglutathione => (R)-Lactate. (R)-S-Lactoylglutathione + H2O <=> Glutathione + (R)-Lactate (R01736, EC 3.1.2.6). Catalysed by hydroxyacylglutathione hydrolase: F1C12_20095.
(R)-S-Lactoylglutathione <=> Methylglyoxal. (R)-S-Lactoylglutathione <=> Glutathione + Methylglyoxal (R02530, EC 4.4.1.5). Catalysed by lactoylglutathione lyase: F1C12_20465.

## Compounds on the reference map, across all species
Pyruvate; Acetyl-CoA; Acetate; Oxaloacetate; Succinate; Formate; Thiamin diphosphate; Phosphoenolpyruvate; Malonyl-CoA; Acetaldehyde; Fumarate; (S)-Malate; (S)-Lactate; Acetyl phosphate; (R)-Lactate; Acetoacetyl-CoA; (S)-Lactaldehyde; Ethanol; Methylglyoxal; (R)-Lactaldehyde; (R)-2-Hydroxybutane-1,2,4-tricarboxylate; (R)-2-Ethylmalate; alpha-Isopropylmalate; Acetylenedicarboxylate; (R)-S-Lactoylglutathione; 2-Hydroxyethylenedicarboxylate; 2-(alpha-Hydroxyethyl)thiamine diphosphate; Acetyl adenylate; 2-Propylmalate; Enzyme N6-(lipoyl)lysine; Enzyme N6-(dihydrolipoyl)lysine; [Dihydrolipoyllysine-residue acetyltransferase] S-acetyldihydrolipoyllysine

## Modules complete in this genome
Phosphate acetyltransferase-acetate kinase pathway, acetyl-CoA => acetate (M00579)
Pyruvate oxidation, pyruvate => acetyl-CoA (M00307)

## Related pathways
Glycolysis / Gluconeogenesis; Citrate cycle (TCA cycle); Fatty acid biosynthesis; Alanine, aspartate and glutamate metabolism; Glycine, serine and threonine metabolism; Valine, leucine and isoleucine biosynthesis; Lysine biosynthesis; Glyoxylate and dicarboxylate metabolism; Propanoate metabolism; Butanoate metabolism; Nicotinate and nicotinamide metabolism; Biosynthesis of enediyne antibiotics
